Pyrimidine salvage in Corallococcus coralloides DSM 2259

Genome GCF_000255295.1 (Myxococcota); 8 of 11 orthologous groups present.

- Cdd, Cytidine deaminase (COG0295; EC 3.5.4.5): COCOR_RS30905 (WP_014398972.1, 134 aa)
- SsnA, Cytosine deaminase (COG0402; EC 3.5.4.1): COCOR_RS04800 (WP_014393809.1, 460 aa), COCOR_RS11415 (WP_014395121.1, 527 aa), COCOR_RS11855 (WP_014395208.1, 442 aa), COCOR_RS30900 (WP_014398971.1, 445 aa), COCOR_RS34350 (WP_014399664.1, 467 aa), COCOR_RS34595 (WP_043324281.1, 426 aa), COCOR_RS44300 (WP_014393623.1, 1535 aa)
- Upp, Uracil phosphoribosyltransferase (COG0035; EC 2.4.2.9): COCOR_RS00500 (WP_014392959.1, 214 aa), COCOR_RS12050 (WP_014395247.1, 271 aa)
- Udk, Uridine kinase (COG0572; EC 2.7.1.48): COCOR_RS19090 (WP_014396625.1, 212 aa)
- DeoA, Thymidine phosphorylase (COG0213; EC 2.4.2.4): COCOR_RS30920 (WP_014398975.1, 434 aa)
- NrdB, Ribonucleotide reductase beta subunit (COG0208; EC 1.17.4.1): COCOR_RS12065 (WP_014395250.1, 336 aa)
- NrdA, Ribonucleotide reductase alpha subunit (COG0209; EC 1.17.4.1): COCOR_RS12070 (WP_083892304.1, 785 aa), COCOR_RS25640 (WP_014397930.1, 934 aa)
- Tdk, Thymidine kinase (COG1435; EC 2.7.1.21): COCOR_RS12045 (WP_043321219.1, 199 aa)
Not found in this genome: PyrR (COG2065), Udp (COG2820), URH1 (COG1957)
